Idh3a
Organism: Mus musculus (translated from human by orthology)
Identifier: Q9D6R2
Protein name: Isocitrate dehydrogenase [NAD] subunit alpha, mitochondrial

Regulation collected from pathway and interaction resources:
Binding partners, no direction known: Idh3b [HINT, HPRD, SPIKE; PMID 31515270, 33349631, 33961781, 36375638, 10601238, 16713569]; Idh3g [HINT, HPRD, IntAct; PMID 14555658, 28098230, 29453450, 32277159, 33349631, 33961781, 36375638, 10677231]